Pyridoxal 5'-phosphate biosynthesis in Oceanobacillus limi

Class: Cofactor biosynthesis. Proteins placed by automatic annotation (unreviewed entries).

Member: pyridoxal 5'-phosphate synthase (glutamine hydrolyzing) (EC 4.3.3.6). Genes: pdxS (SAMN05216389_12436, A0A1I0GWA9)
  aldehydo-D-ribose 5-phosphate + D-glyceraldehyde 3-phosphate + L-glutamine = pyridoxal 5'-phosphate + L-glutamate + phosphate + 3 H2O + H(+) [RHEA:31507]
Member: pyridoxal 5'-phosphate synthase (glutamine hydrolyzing) (EC 4.3.3.6); glutaminase (EC 3.5.1.2). Genes: pdxT (SAMN05216389_12435, A0A1I0GU69)
  aldehydo-D-ribose 5-phosphate + D-glyceraldehyde 3-phosphate + L-glutamine = pyridoxal 5'-phosphate + L-glutamate + phosphate + 3 H2O + H(+) [RHEA:31507]
  L-glutamine + H2O = L-glutamate + NH4(+) [RHEA:15889]
